Central Metabolism in Clostridium collagenovorans DSM 3089
Subsystem of EMBL GEMs Clostridium collagenovorans DSM 3089, a genome-scale metabolic model of Clostridium collagenovorans DSM 3089. It holds 3 reactions and 2 genes.
The model file names no subsystems; reactions are grouped by the subsystem or pathway that their identifiers have in BiGG, VMH, KEGG or MetaCyc, so a group may be only a fragment of its pathway.

- Butanoyl-CoA <-> Isobutyryl-CoA in the cytosol. Isobutyryl-CoA mutase (EC 5.4.99.13), no gene assigned.
- Myo-Inositol + Nicotinamide adenine dinucleotide -> H+ + Nicotinamide adenine dinucleotide - reduced + 2-Inosose in the cytosol. Inositol 2-dehydrogenase (EC 1.1.1.18), encoded by WP_072832763.1.
- ATP + Phosphate + Pyruvate -> AMP + H+ + Phosphoenolpyruvate + Diphosphate in the cytosol. Pyruvate,phosphate dikinase. (EC 2.7.9.1), encoded by WP_072832224.1.

Genes: WP_072832763.1, WP_072832224.1